# Cc07_g03470 targets

Organism: Coffea canephora
Source: PlantRegMap
Method: promoter scan with the factor's binding motif, no further support

Genes with the motif in their promoter (612):
Cc00_g00720, Cc00_g00750, Cc00_g01190, Cc00_g01210, Cc00_g01270, Cc00_g01650, Cc00_g01670, Cc00_g01800, Cc00_g01960, Cc00_g02060, Cc00_g02320, Cc00_g02570, Cc00_g02670, Cc00_g02870, Cc00_g03150, Cc00_g03580, Cc00_g04500, Cc00_g04700, Cc00_g04780, Cc00_g04990, Cc00_g05670, Cc00_g06590, Cc00_g08150, Cc00_g08280, Cc00_g08830,
Cc00_g10330, Cc00_g10340, Cc00_g10680, Cc00_g11450, Cc00_g11670, Cc00_g12850, Cc00_g12980, Cc00_g13750, Cc00_g13810, Cc00_g13920, Cc00_g14290, Cc00_g14690, Cc00_g14730, Cc00_g15620, Cc00_g16030, Cc00_g16360, Cc00_g16420, Cc00_g16810, Cc00_g17400, Cc00_g18820, Cc00_g19290, Cc00_g19500, Cc00_g20200, Cc00_g20430, Cc00_g20710,
Cc00_g21000, Cc00_g24860, Cc00_g25190, Cc00_g25490, Cc00_g25620, Cc00_g25780, Cc00_g25930, Cc00_g27680, Cc00_g28190, Cc00_g28350, Cc00_g28490, Cc00_g28980, Cc00_g29010, Cc00_g29020, Cc00_g29680, Cc00_g29880, Cc00_g30360, Cc00_g30780, Cc00_g30920, Cc00_g31620, Cc00_g32090, Cc00_g33100, Cc00_g33910, Cc00_g33980, Cc00_g34690,
Cc00_g35720, Cc01_g01310, Cc01_g01420, Cc01_g03920, Cc01_g04500, Cc01_g04790, Cc01_g06300, Cc01_g06420, Cc01_g06470, Cc01_g06580, Cc01_g06690, Cc01_g06730, Cc01_g07320, Cc01_g07490, Cc01_g07680, Cc01_g08820, Cc01_g08840, Cc01_g08870, Cc01_g09390, Cc01_g09480, Cc01_g09530, Cc01_g09920, Cc01_g10200, Cc01_g10510, Cc01_g11220,
Cc01_g11860, Cc01_g12260, Cc01_g12280, Cc01_g13250, Cc01_g13500, Cc01_g13530, Cc01_g14200, Cc01_g14930, Cc01_g14950, Cc01_g15260, Cc01_g15440, Cc01_g15710, Cc01_g16310, Cc01_g16340, Cc01_g16770, Cc01_g17010, Cc01_g17910, Cc01_g19560, Cc01_g19620, Cc01_g19740, Cc01_g20650, Cc01_g21030, Cc01_g21680, Cc01_g21780, Cc01_g21790,
Cc01_g21890, Cc01_g21920, Cc02_g00140, Cc02_g00680, Cc02_g01410, Cc02_g01820, Cc02_g02120, Cc02_g02200, Cc02_g02500, Cc02_g02690, Cc02_g03820, Cc02_g04100, Cc02_g04230, Cc02_g05130, Cc02_g05270, Cc02_g06060, Cc02_g06290, Cc02_g06400, Cc02_g06750, Cc02_g06850, Cc02_g07190, Cc02_g08490, Cc02_g08650, Cc02_g08740, Cc02_g08750,
Cc02_g09030, Cc02_g09920, Cc02_g10410, Cc02_g10950, Cc02_g11340, Cc02_g11470, Cc02_g11710, Cc02_g11820, Cc02_g11830, Cc02_g11840, Cc02_g11850, Cc02_g13010, Cc02_g13970, Cc02_g13980, Cc02_g14250, Cc02_g14910, Cc02_g15210, Cc02_g15230, Cc02_g15320, Cc02_g15530, Cc02_g16000, Cc02_g16290, Cc02_g16570, Cc02_g17140, Cc02_g17890,
Cc02_g18270, Cc02_g18290, Cc02_g18570, Cc02_g18740, Cc02_g18970, Cc02_g19340, Cc02_g19600, Cc02_g19810, Cc02_g20270, Cc02_g21850, Cc02_g22220, Cc02_g22240, Cc02_g22720, Cc02_g23730, Cc02_g23940, Cc02_g24930, Cc02_g26540, Cc02_g26680, Cc02_g26800, Cc02_g27430, Cc02_g28320, Cc02_g28710, Cc02_g28790, Cc02_g28880, Cc02_g29020,
Cc02_g29460, Cc02_g29770, Cc02_g29930, Cc02_g30460, Cc02_g30490, Cc02_g30730, Cc02_g30960, Cc02_g31120, Cc02_g31350, Cc02_g31840, Cc02_g32250, Cc02_g32570, Cc02_g32680, Cc02_g33280, Cc02_g33990, Cc02_g34020, Cc02_g34300, Cc02_g35570, Cc02_g36150, Cc02_g36790, Cc02_g37250, Cc02_g38140, Cc02_g38260, Cc02_g38370, Cc02_g38810,
Cc02_g38890, Cc02_g39140, Cc02_g39210, Cc02_g39430, Cc03_g00020, Cc03_g00830, Cc03_g01000, Cc03_g01570, Cc03_g01620, Cc03_g01740, Cc03_g01870, Cc03_g02060, Cc03_g02270, Cc03_g03340, Cc03_g03420, Cc03_g04460, Cc03_g04470, Cc03_g04930, Cc03_g05870, Cc03_g06020, Cc03_g06170, Cc03_g06370, Cc03_g06820, Cc03_g07060, Cc03_g07980,
Cc03_g08080, Cc03_g08160, Cc03_g08280, Cc03_g08690, Cc03_g09650, Cc03_g09710, Cc03_g10320, Cc03_g10640, Cc03_g10690, Cc03_g10930, Cc03_g10940, Cc03_g10950, Cc03_g10960, Cc03_g10990, Cc03_g11910, Cc03_g12170, Cc03_g12300, Cc03_g12460, Cc03_g12620, Cc03_g12860, Cc03_g14090, Cc03_g14100, Cc03_g15360, Cc03_g15580, Cc04_g00640,
Cc04_g01000, Cc04_g01210, Cc04_g01450, Cc04_g01810, Cc04_g02590, Cc04_g02980, Cc04_g03350, Cc04_g03470, Cc04_g03860, Cc04_g03880, Cc04_g04570, Cc04_g05550, Cc04_g06340, Cc04_g06350, Cc04_g06420, Cc04_g06660, Cc04_g06880, Cc04_g07120, Cc04_g07460, Cc04_g08110, Cc04_g08450, Cc04_g08460, Cc04_g08570, Cc04_g08750, Cc04_g08880,
Cc04_g08900, Cc04_g09040, Cc04_g09530, Cc04_g09870, Cc04_g11010, Cc04_g11520, Cc04_g11950, Cc04_g13410, Cc04_g13870, Cc04_g14020, Cc04_g14150, Cc04_g14280, Cc04_g14340, Cc04_g14570, Cc04_g14890, Cc04_g14990, Cc04_g15410, Cc04_g15420, Cc04_g16380, Cc04_g16400, Cc04_g16770, Cc04_g17020, Cc05_g00550, Cc05_g01440, Cc05_g02570,
Cc05_g02740, Cc05_g04420, Cc05_g05130, Cc05_g05280, Cc05_g05530, Cc05_g06400, Cc05_g07990, Cc05_g08530, Cc05_g09640, Cc05_g10700, Cc05_g10900, Cc05_g10990, Cc05_g11030, Cc05_g11040, Cc05_g11270, Cc05_g11540, Cc05_g11560, Cc05_g11840, Cc05_g12150, Cc05_g12210, Cc05_g12390, Cc05_g13860, Cc05_g13920, Cc05_g14350, Cc05_g14590,
Cc05_g15620, Cc05_g15760, Cc05_g15770, Cc05_g15800, Cc05_g15840, Cc05_g16060, Cc05_g16080, Cc05_g16370, Cc05_g16610, Cc06_g00160, Cc06_g00900, Cc06_g01090, Cc06_g02780, Cc06_g02980, Cc06_g03430, Cc06_g03440, Cc06_g03760, Cc06_g03850, Cc06_g05210, Cc06_g05630, Cc06_g06150, Cc06_g06380, Cc06_g06860, Cc06_g08440, Cc06_g08550,
Cc06_g08870, Cc06_g08880, Cc06_g08960, Cc06_g09000, Cc06_g09160, Cc06_g09370, Cc06_g10230, Cc06_g10620, Cc06_g11920, Cc06_g12200, Cc06_g12590, Cc06_g13040, Cc06_g14190, Cc06_g14380, Cc06_g15730, Cc06_g15740, Cc06_g15830, Cc06_g15950, Cc06_g16040, Cc06_g16430, Cc06_g16540, Cc06_g16680, Cc06_g17010, Cc06_g17240, Cc06_g17460,
Cc06_g17510, Cc06_g17850, Cc06_g20310, Cc06_g20480, Cc06_g21010, Cc06_g21170, Cc06_g21640, Cc06_g22300, Cc06_g22800, Cc06_g23410, Cc06_g23480, Cc06_g23790, Cc06_g23840, Cc07_g00280, Cc07_g01680, Cc07_g01740, Cc07_g02000, Cc07_g02170, Cc07_g02330, Cc07_g03270, Cc07_g03990, Cc07_g04160, Cc07_g04260, Cc07_g04730, Cc07_g05020,
Cc07_g06330, Cc07_g06350, Cc07_g07350, Cc07_g08510, Cc07_g08660, Cc07_g11070, Cc07_g11500, Cc07_g12230, Cc07_g12380, Cc07_g12650, Cc07_g12680, Cc07_g12950, Cc07_g13740, Cc07_g13830, Cc07_g14360, Cc07_g15110, Cc07_g15690, Cc07_g15730, Cc07_g16040, Cc07_g16080, Cc07_g17320, Cc07_g17950, Cc07_g17970, Cc07_g19320, Cc07_g19340,
Cc07_g19550, Cc07_g19810, Cc07_g19870, Cc07_g20490, Cc07_g20710, Cc07_g21270, Cc07_g21460, Cc08_g00110, Cc08_g00370, Cc08_g01100, Cc08_g01470, Cc08_g01530, Cc08_g01690, Cc08_g02600, Cc08_g02710, Cc08_g02780, Cc08_g02980, Cc08_g03150, Cc08_g03500, Cc08_g03550, Cc08_g04140, Cc08_g04200, Cc08_g05550, Cc08_g06070, Cc08_g06310,
Cc08_g06340, Cc08_g07010, Cc08_g08220, Cc08_g08610, Cc08_g08930, Cc08_g08960, Cc08_g09710, Cc08_g09990, Cc08_g10060, Cc08_g10440, Cc08_g10490, Cc08_g10610, Cc08_g10630, Cc08_g10850, Cc08_g11370, Cc08_g11650, Cc08_g12370, Cc08_g13050, Cc08_g13310, Cc08_g14130, Cc08_g14620, Cc08_g15660, Cc09_g00190, Cc09_g00440, Cc09_g00630,
Cc09_g00850, Cc09_g00990, Cc09_g01060, Cc09_g01320, Cc09_g01900, Cc09_g02130, Cc09_g02160, Cc09_g02380, Cc09_g02930, Cc09_g02980, Cc09_g03190, Cc09_g03290, Cc09_g03490, Cc09_g03980, Cc09_g04330, Cc09_g04390, Cc09_g04480, Cc09_g04520, Cc09_g04720, Cc09_g05300, Cc09_g05930, Cc09_g06380, Cc09_g08550, Cc09_g10230, Cc09_g10400,
Cc09_g10690, Cc10_g00890, Cc10_g01960, Cc10_g02020, Cc10_g02120, Cc10_g02210, Cc10_g02390, Cc10_g02840, Cc10_g02970, Cc10_g03310, Cc10_g03440, Cc10_g03460, Cc10_g03740, Cc10_g03950, Cc10_g04800, Cc10_g05380, Cc10_g05940, Cc10_g06190, Cc10_g06680, Cc10_g06960, Cc10_g07190, Cc10_g07520, Cc10_g07850, Cc10_g08510, Cc10_g08540,
Cc10_g09600, Cc10_g09690, Cc10_g10530, Cc10_g11230, Cc10_g11570, Cc10_g11880, Cc10_g12630, Cc10_g14230, Cc10_g14820, Cc10_g16410, Cc11_g00180, Cc11_g00250, Cc11_g00640, Cc11_g00730, Cc11_g01470, Cc11_g01760, Cc11_g02240, Cc11_g02320, Cc11_g02360, Cc11_g02410, Cc11_g03360, Cc11_g03820, Cc11_g03920, Cc11_g04950, Cc11_g05140,
Cc11_g06540, Cc11_g06810, Cc11_g07270, Cc11_g08070, Cc11_g08280, Cc11_g08920, Cc11_g09150, Cc11_g09680, Cc11_g09940, Cc11_g10120, Cc11_g10150, Cc11_g10490, Cc11_g10510, Cc11_g10620, Cc11_g10800, Cc11_g11270, Cc11_g11330, Cc11_g12180, Cc11_g12630, Cc11_g12690, Cc11_g12770, Cc11_g13430, Cc11_g13670, Cc11_g13820, Cc11_g14120,
Cc11_g14200, Cc11_g14880, Cc11_g15170, Cc11_g15180, Cc11_g15290, Cc11_g15570, Cc11_g15900, Cc11_g16160, Cc11_g16170, Cc11_g16200, Cc11_g16740, Cc11_g17140
